Sulfur metabolism - Saxibacter everestensis
KEGG pathway sevr00920
Organism: Saxibacter everestensis (Prokaryotes > Bacteria > Actinomycetota > Saxibacter)
The steps and any description are KEGG's general ones. This genome's genes are matched to them by orthology.
Class: Metabolism > Energy metabolism

[Reactions]
* L-Serine => O-Acetyl-L-serine. L-Serine + Acetyl-CoA <=> O-Acetyl-L-serine + CoA (R00586, EC 2.3.1.30). Catalysed by serine O-acetyltransferase: cysE (LWF01_04290), LWF01_19150.
* O-Succinyl-L-homoserine + Hydrogen sulfide => Succinate + L-Homocysteine. O-Succinyl-L-homoserine + Hydrogen sulfide <=> L-Homocysteine + Succinate (R01288, EC 2.5.1.48). Catalysed by cystathionine gamma-synthase: LWF01_01270, LWF01_04555.
* Thiosulfate => Sulfite. Thiosulfate + Cyanide ion <=> Sulfite + Thiocyanate (R01931, EC 2.8.1.1). Catalysed by thiosulfate/3-mercaptopyruvate sulfurtransferase: LWF01_03885, LWF01_06285.
* L-Homoserine => O-Succinyl-L-homoserine. Succinyl-CoA + L-Homoserine <=> CoA + O-Succinyl-L-homoserine (R01777, EC 2.3.1.46). Catalysed by homoserine O-acetyltransferase/O-succinyltransferase: LWF01_08010.
* Alkanesulfonate => Sulfite. Alkanesulfonate + Reduced FMN + Oxygen <=> Aldehyde + FMN + Sulfite + H2O (R07210, EC 1.14.14.5). Catalysed by FMN reductase: LWF01_18810.
* Methanesulfonic acid => Sulfite. Methanesulfonic acid + Reduced FMN + Oxygen <=> FMN + Sulfite + H2O + Formaldehyde (R10206, EC 1.14.14.34, 1.14.14.5). Catalysed by FMN reductase: LWF01_18810.

[Other genes on the map]
* cysK (LWF01_04285): (GenBank) cysteine synthase

[Modules complete in this genome]
* Cysteine biosynthesis, serine => cysteine (M00021)
